# Photosynthesis > photophosphorylation > linear electron flow > ferredoxin-NADP reductase (FNR) activity > FNR membrane-tethering > FNR-interacting protein (TIC62)

Organism: Eragrostis curvula
Source: MapMan bin assignment (PLAZA 5.0)

Genes assigned to this bin (1):
- EJB05_10378

Identifier: 1.1.5.2.2.2
Parent bin: Photosynthesis > photophosphorylation > linear electron flow > ferredoxin-NADP reductase (FNR) activity > FNR membrane-tethering
